One subsystem of Path2Models BMID000000142512, a genome-scale metabolic model of Cucumis sativus: 1 reaction and 2 genes.
The model assigns no subsystems; reactions are grouped by the KEGG pathway of their KEGG reaction, so a group may be only a fragment of its pathway. Arrows are two-way because the pipeline did not curate directions.

1. Cholesterol:NADP+ delta7-oxidoreductase, EC 1.3.1.21
   H(+) + NADPH + cholesta-5,7-dien-3beta-ol <-> cholesterol + NADP(+)  (intracellular)
   Genes: LOC101215997 or 101229595

Genes: LOC101215997, 101229595

Subsystem: Insect hormone biosynthesis